Gluconeogenesis in Enterobacter cloacae sub cloacae ATCC 13047

Genome GCF_000025565.1 (Gammaproteobacteria); 4 of 6 orthologous groups present.

- PpsA, Phosphoenolpyruvate synthase/pyruvate phosphate dikinase (COG0574; EC 2.7.9.1;EC 2.7.9.2): ECL_RS11720 (WP_013096979.1, 792 aa)
- PckA, Phosphoenolpyruvate carboxykinase, ATP-dependent (COG1866; EC 4.1.1.49): ECL_RS23785 (WP_013099086.1, 539 aa)
- Fbp, Fructose-1,6-bisphosphatase (COG0158; EC 3.1.3.11): ECL_RS03060 (WP_013095345.1, 332 aa)
- SuhB, Archaeal fructose-1,6-bisphosphatase (COG0483; EC 3.1.3.11): ECL_RS19325 (WP_013098296.1, 267 aa)
Not found in this genome: PckG (COG1274), FbpC (COG3855)
